Clusters of the STRING functional association network
Organism: Brucella intermedia

Isoprenoid metabolic process, and DNA catabolic process: ispDF, ispE, OAE46805.1, OAE46666.1, xseB, OAE46671.1, dxs, OAE46673.1, OAE46674.1, ispH, xseA, OAE40943.1, OAE37887.1, ispG
Isopentenyl diphosphate metabolic process, and Polyprenyl synthetase: ispDF, ispE, OAE46805.1, ispH, OAE40943.1, OAE37887.1, ispG
Mixed, incl. Peptidoglycan biosynthesis, and Cell division: OAE43866.1, dadA, alr, OAE43869.1, OAE44036.1, OAE44037.1, lgt, rsmH, OAE44124.1, OAE44125.1, murE, murF, mraY, murD, OAE44130.1, murG, murC, murB, ddl, ftsQ, OAE44136.1, ftsZ, OAE44355.1, rlpA, OAE44408.1, mazG, OAE44474.1, OAE45992.1, OAE46020.1, OAE46739.1, OAE46113.1, OAE46114.1, OAE46117.1, rlpA-2, OAE46267.1, recR, OAE46269.1, OAE46329.1, OAE46353.1, OAE46778.1, OAE46474.1, mltG, OAE42150.1, OAE42307.1, OAE40851.1, OAE40854.1, OAE40876.1, OAE40885.1, OAE41179.1, OAE48032.1, A7J42_16445, OAE38516.1, OAE38791.1, mtgA, OAE37894.1, uppP, OAE47890.1
Mixed, incl. Peptidoglycan biosynthesis, and Cell division: OAE43866.1, dadA, alr, OAE43869.1, OAE44036.1, OAE44037.1, lgt, rsmH, OAE44124.1, OAE44125.1, murE, murF, mraY, murD, OAE44130.1, murG, murC, murB, ddl, ftsQ, OAE44136.1, ftsZ, OAE44355.1, rlpA, OAE44408.1, mazG, OAE44474.1, OAE45992.1, OAE46020.1, rlpA-2, OAE46267.1, recR, OAE46269.1, OAE46778.1, OAE46474.1, mltG, OAE40851.1, OAE40854.1, OAE40876.1, OAE38791.1, mtgA, OAE37894.1, uppP, OAE47890.1
Mixed, incl. Cell wall biogenesis/degradation, and Peptidoglycan glycosyltransferase activity: OAE43866.1, dadA, alr, OAE43869.1, OAE44036.1, OAE44037.1, lgt, rsmH, OAE44124.1, OAE44125.1, murE, murF, mraY, murD, OAE44130.1, murG, murC, murB, ddl, ftsQ, OAE44136.1, ftsZ, rlpA, mazG, OAE45992.1, OAE46020.1, rlpA-2, OAE46778.1, OAE46474.1, mltG, OAE40851.1, OAE40854.1, OAE40876.1, mtgA, OAE37894.1, uppP, OAE47890.1
Cell wall biogenesis/degradation, and Peptidoglycan glycosyltransferase activity: OAE43866.1, rsmH, OAE44124.1, OAE44125.1, murE, murF, mraY, murD, OAE44130.1, murG, murC, murB, ddl, ftsQ, OAE44136.1, ftsZ, rlpA, mazG, OAE45992.1, rlpA-2, OAE46778.1, OAE46474.1, mltG, OAE40851.1, OAE40854.1, OAE40876.1, mtgA, uppP, OAE47890.1
Cell shape, and Cell division site: OAE43866.1, rsmH, OAE44124.1, OAE44125.1, murE, murF, mraY, murD, OAE44130.1, murG, murC, murB, ddl, ftsQ, OAE44136.1, ftsZ, OAE46778.1, OAE46474.1, mltG, OAE40851.1, OAE40854.1, mtgA, uppP, OAE47890.1
Cell shape, and Cell division site: rsmH, OAE44124.1, OAE44125.1, murE, murF, mraY, murD, OAE44130.1, murG, murC, murB, ddl, ftsQ, OAE44136.1, ftsZ, OAE46474.1
Cell shape: OAE44125.1, murE, murF, mraY, murD, OAE44130.1, murG, murC, murB, ddl, ftsQ
Mur ligase, central, and Phospho-N-acetylmuramoyl-pentapeptide transferase, conserved site: murE, murF, mraY, murD, murG
Transglycosylase, and Lytic endotransglycosylase activity: OAE43866.1, OAE46778.1, mltG, OAE40851.1, OAE40854.1, mtgA
Rare lipoprotein A, and Lysin motif: rlpA, mazG, OAE45992.1, rlpA-2, OAE40876.1
Mixed, incl. Lipoprotein biosynthetic process, and Positive regulation of gene expression: OAE44036.1, OAE44037.1, lgt, OAE46020.1, OAE37894.1
Beta-lactamase enzyme family, and Lytic murein transglycosylase: OAE44355.1, OAE44408.1, OAE44474.1, OAE46267.1, recR, OAE46269.1, OAE38791.1
Mixed, incl. FtsK domain, and Glycoside hydrolase superfamily: OAE46739.1, OAE46113.1, OAE46114.1, OAE46117.1, OAE46329.1, OAE46353.1, OAE42150.1, OAE42307.1, OAE40885.1, OAE41179.1, OAE48032.1, A7J42_16445, OAE38516.1
Mixed, incl. FtsK domain, and AAA domain: OAE46739.1, OAE46113.1, OAE46114.1, OAE42150.1, OAE41179.1, A7J42_16445, OAE38516.1
Mixed, incl. Thioredoxin-like, and Glycoside hydrolase superfamily: OAE46117.1, OAE46329.1, OAE46353.1, OAE42307.1, OAE40885.1, OAE48032.1
Mixed, incl. rRNA processing, and NusB family: OAE44144.1, prmA, OAE46757.1, OAE46322.1, rlmN, OAE46404.1, OAE46407.1, OAE46782.1, OAE46408.1, rsmI, OAE46409.1, OAE42470.1, trmFO, htpX, OAE37843.1, OAE37896.1, rlmH
Mixed, incl. rRNA processing, and MnmG, N-terminal domain: OAE44144.1, prmA, OAE46757.1, OAE46404.1, OAE46407.1, OAE46782.1, OAE46408.1, rsmI, OAE46409.1, OAE42470.1, trmFO, rlmH
Mixed, incl. Alpha/beta knot methyltransferases, and MnmG, N-terminal domain: OAE44144.1, prmA, OAE46757.1, OAE42470.1, trmFO, rlmH
Mixed, incl. XTP diphosphatase activity, and RNA 2-O-methyltransferase activity: OAE46407.1, OAE46782.1, OAE46408.1, rsmI, OAE46409.1
Mixed, incl. NusB family, and Peptidase M48: OAE46322.1, rlmN, htpX, OAE37843.1, OAE37896.1
Mixed, incl. glutaminyl-tRNA synthase (glutamine-hydrolyzing) activity, and Amidase: gatB, aspS, OAE41190.1, OAE39971.1, OAE39972.1, gatC, OAE39974.1, gatA, OAE39976.1, OAE39977.1, OAE49382.1
glutaminyl-tRNA synthase (glutamine-hydrolyzing) activity, and Auxin metabolic process: gatB, aspS, gatC, gatA, OAE49382.1
Mixed, incl. YqgF/RNase H-like domain, and Vitamin catabolic process: OAE39971.1, OAE39972.1, OAE39974.1, OAE39976.1, OAE39977.1
Mixed, incl. HSP20-like chaperone, and HIT domain: OAE46265.1, OAE39689.1, OAE39690.1, OAE39700.1, OAE39701.1, OAE39957.1, OAE37159.1, OAE37046.1, OAE37047.1, rpoZ-2, OAE37049.1
Mixed, incl. HIT domain, and RNA polymerase Rpb6: OAE46265.1, OAE39689.1, OAE39690.1, OAE39701.1, OAE39957.1, rpoZ-2
Queuosine metabolic process: queF, queC, OAE46000.1, queE, OAE46084.1
Amino-acid biosynthesis, and Aromatic amino acid family biosynthetic process, prephenate pathway: OAE43839.1, OAE44000.1, leuA, ilvE, OAE44166.1, OAE44167.1, OAE44539.1, ilvH, OAE44172.1, OAE44540.1, OAE44173.1, ilvC, trpC, trpD, OAE44424.1, ilvA, hisI, hisC, OAE46017.1, leuC, aroB, aroK, aroE, hisB, hisH, hisA, hisF, hisE, trpA, trpB, trpF, OAE46762.1, aroA, ilvD, hisD, aroC, hisD-2, leuD, leuB, hisG, hisZ, hisS, leuA-2, aroQ, OAE41113.1, OAE41150.1, OAE39658.1, OAE39860.1, OAE39882.1, OAE37851.1, OAE49054.1
Aromatic amino acid family metabolic process, and Histidine biosynthesis: OAE44000.1, OAE44166.1, OAE44167.1, trpC, trpD, OAE44424.1, hisI, hisC, OAE46017.1, aroB, aroK, aroE, hisB, hisH, hisA, hisF, hisE, trpA, trpB, trpF, OAE46762.1, aroA, hisD, aroC, hisD-2, hisG, hisZ, hisS, aroQ, OAE41150.1, OAE39658.1, OAE39860.1, OAE37851.1
Aromatic amino acid family metabolic process: OAE44000.1, trpC, trpD, OAE44424.1, aroB, aroK, aroE, trpA, trpB, trpF, OAE46762.1, aroA, aroC, aroQ, OAE39658.1, OAE39860.1, OAE37851.1
Chorismate metabolic process, and Aromatic amino acid family biosynthetic process, prephenate pathway: OAE44424.1, aroB, aroK, aroE, OAE46762.1, aroA, aroC, aroQ, OAE39658.1, OAE37851.1
Chorismate biosynthetic process: aroB, aroK, aroE, aroA, aroC
Tryptophan biosynthesis: OAE44000.1, trpC, trpD, trpA, trpB, trpF
Histidine biosynthesis: hisI, hisB, hisH, hisA, hisF, hisE, hisD, hisD-2, hisG, hisZ, hisS, OAE41150.1
Histidine biosynthesis: hisI, hisB, hisH, hisA, hisF, hisE
Branched-chain amino acid biosynthesis, and Acetolactate synthase activity: OAE43839.1, leuA, ilvE, OAE44539.1, ilvH, ilvC, ilvA, leuC, ilvD, leuD, leuB, leuA-2, OAE41113.1, OAE39882.1, OAE49054.1
Branched-chain amino acid biosynthetic process: OAE44539.1, ilvH, ilvC, leuC, leuD, leuB
Leucine biosynthetic process: leuA, ilvE, ilvD, leuA-2, OAE39882.1
Glutamine family amino acid biosynthetic process, and Aspartate family amino acid biosynthetic process: OAE43837.1, OAE44069.1, OAE44261.1, OAE44262.1, OAE44418.1, OAE45977.1, argJ, argH, argG, OAE46454.1, OAE46497.1, argD, OAE46528.1, OAE46547.1, OAE46573.1, OAE46574.1, thrB, OAE46717.1, OAE42294.1, OAE42295.1, OAE42348.1, asd, OAE41235.1, argH-2, OAE41019.1, argC, OAE41245.1, dapA, proC, putA, OAE38666.1, dapF-2, lysA-2, OAE38891.1, OAE38670.1, OAE38904.1, gltD, OAE38816.1, proA, proB, OAE36516.1, argB, dapD, dapE, dapB
